Proline degradation in Lacipirellula parvula PX69

Genome GCF_009177095.1 (Planctomycetota); 2 of 2 orthologous groups present.

- AdhE, Succinate-semialdehyde dehydrogenase (COG1012; EC 1.2.1.16): PLANPX_RS08570 (WP_152098332.1, 490 aa), PLANPX_RS09060 (WP_152098419.1, 504 aa), PLANPX_RS09670 (WP_152098535.1, 512 aa), PLANPX_RS14670 (WP_152099458.1, 504 aa), PLANPX_RS15720 (WP_152099645.1, 472 aa), PLANPX_RS19625 (WP_152100367.1, 478 aa)
  (1) succinate semialdehyde + NADP(+) + H2O = succinate + NADPH + 2 H(+). (2) succinate semialdehyde + NAD(+) + H2O = succinate + NADH + 2 H(+)
- PutA, Proline dehydrogenase (COG0506; EC 1.5.5.2): PLANPX_RS00035 (WP_232536259.1, 1285 aa)
  L-proline + a quinone = (S)-1-pyrroline-5-carboxylate + a quinol + H(+)
